Pathway: Fatty acid biosynthesis - Leptospira kmetyi
KEGG pathway lkm00061
Organism: Leptospira kmetyi (Prokaryotes > Bacteria > Spirochaetota > Leptospira)
Genes are placed on KEGG's reference pathway by orthology. The organism may not use every step.
Class: Metabolism > Lipid metabolism

Fatty acid biosynthesis, elongation (module M00083, complete in this genome):
1. Acetyl-[acyl-carrier protein] + Malonyl-[acyl-carrier protein] => Acetoacetyl-[acp]. Acetyl-[acyl-carrier protein] + Malonyl-[acyl-carrier protein] <=> Acetoacetyl-[acp] + CO2 + Acyl-carrier protein (R04355, EC 2.3.1.179, 2.3.1.86). Catalysed by fatty acid synthase subunit alpha, fungi type: EFP84_19320; 3-oxoacyl-[acyl-carrier-protein] synthase II: EFP84_06400.
2. Acetoacetyl-[acp] <=> (3R)-3-Hydroxybutanoyl-[acyl-carrier protein]. (3R)-3-Hydroxybutanoyl-[acyl-carrier protein] + NADP+ <=> Acetoacetyl-[acp] + NADPH + H+ (R04533, EC 1.1.1.100, 2.3.1.86). Catalysed by 3-oxoacyl-[acyl-carrier protein] reductase: EFP84_08055, fabG (EFP84_16390), EFP84_10955, EFP84_02620, EFP84_06185; fatty acid synthase subunit alpha, fungi type: EFP84_19320.
3. (3R)-3-Hydroxybutanoyl-[acyl-carrier protein] <=> But-2-enoyl-[acyl-carrier protein]. Reaction R04428. No gene is listed for this step.
4. But-2-enoyl-[acyl-carrier protein] <=> Butyryl-[acp]. Reaction R04429 or R04430. No gene is listed for this step.
5. Butyryl-[acp] + Malonyl-[acyl-carrier protein] => 3-Oxohexanoyl-[acp]. Butyryl-[acp] + Malonyl-[acyl-carrier protein] <=> 3-Oxohexanoyl-[acp] + CO2 + Acyl-carrier protein (R04952, EC 2.3.1.179, 2.3.1.86). Catalysed by fatty acid synthase subunit alpha, fungi type: EFP84_19320; 3-oxoacyl-[acyl-carrier-protein] synthase II: EFP84_06400.
6. 3-Oxohexanoyl-[acp] <=> (3R)-3-Hydroxyhexanoyl-[acyl-carrier protein]. (3R)-3-Hydroxyhexanoyl-[acyl-carrier protein] + NADP+ <=> 3-Oxohexanoyl-[acp] + NADPH + H+ (R04953, EC 1.1.1.100, 2.3.1.86). Catalysed by 3-oxoacyl-[acyl-carrier protein] reductase: EFP84_08055, fabG, EFP84_10955, EFP84_02620, EFP84_06185; fatty acid synthase subunit alpha, fungi type: EFP84_19320.
7. (3R)-3-Hydroxyhexanoyl-[acyl-carrier protein] <=> trans-Hex-2-enoyl-[acp]. Reaction R04954. No gene is listed for this step.
8. trans-Hex-2-enoyl-[acp] <=> Hexanoyl-[acp]. Reaction R04955 or R04956. No gene is listed for this step.
9. Hexanoyl-[acp] + Malonyl-[acyl-carrier protein] => 3-Oxooctanoyl-[acp]. Hexanoyl-[acp] + Malonyl-[acyl-carrier protein] <=> 3-Oxooctanoyl-[acp] + CO2 + Acyl-carrier protein (R04957, EC 2.3.1.179, 2.3.1.86). Catalysed by fatty acid synthase subunit alpha, fungi type: EFP84_19320; 3-oxoacyl-[acyl-carrier-protein] synthase II: EFP84_06400.
10. 3-Oxooctanoyl-[acp] <=> (3R)-3-Hydroxyoctanoyl-[acyl-carrier protein]. (3R)-3-Hydroxyoctanoyl-[acyl-carrier protein] + NADP+ <=> 3-Oxooctanoyl-[acp] + NADPH + H+ (R04536, EC 1.1.1.100, 2.3.1.86). Catalysed by 3-oxoacyl-[acyl-carrier protein] reductase: EFP84_08055, fabG, EFP84_10955, EFP84_02620, EFP84_06185; fatty acid synthase subunit alpha, fungi type: EFP84_19320.
11. (3R)-3-Hydroxyoctanoyl-[acyl-carrier protein] <=> trans-Oct-2-enoyl-[acp]. Reaction R04537. No gene is listed for this step.
12. trans-Oct-2-enoyl-[acp] <=> Octanoyl-[acp]. Reaction R04958 or R04959. No gene is listed for this step.
13. Octanoyl-[acp] + Malonyl-[acyl-carrier protein] => 3-Oxodecanoyl-[acp]. Octanoyl-[acp] + Malonyl-[acyl-carrier protein] <=> 3-Oxodecanoyl-[acp] + CO2 + Acyl-carrier protein (R04960, EC 2.3.1.179, 2.3.1.86). Catalysed by fatty acid synthase subunit alpha, fungi type: EFP84_19320; 3-oxoacyl-[acyl-carrier-protein] synthase II: EFP84_06400.
14. 3-Oxodecanoyl-[acp] <=> (3R)-3-Hydroxydecanoyl-[acyl-carrier protein]. (3R)-3-Hydroxydecanoyl-[acyl-carrier protein] + NADP+ <=> 3-Oxodecanoyl-[acp] + NADPH (R04534, EC 1.1.1.100, 2.3.1.86). Catalysed by 3-oxoacyl-[acyl-carrier protein] reductase: EFP84_08055, fabG, EFP84_10955, EFP84_02620, EFP84_06185; fatty acid synthase subunit alpha, fungi type: EFP84_19320.
15. (3R)-3-Hydroxydecanoyl-[acyl-carrier protein] <=> trans-Dec-2-enoyl-[acp]. Reaction R04535. No gene is listed for this step.
16. trans-Dec-2-enoyl-[acp] <=> Decanoyl-[acp]. Reaction R04961 or R04962. No gene is listed for this step.
17. Decanoyl-[acp] + Malonyl-[acyl-carrier protein] => 3-Oxododecanoyl-[acp]. Decanoyl-[acp] + Malonyl-[acyl-carrier protein] <=> 3-Oxododecanoyl-[acp] + CO2 + Acyl-carrier protein (R04963, EC 2.3.1.179, 2.3.1.86). Catalysed by fatty acid synthase subunit alpha, fungi type: EFP84_19320; 3-oxoacyl-[acyl-carrier-protein] synthase II: EFP84_06400.
18. 3-Oxododecanoyl-[acp] <=> (3R)-3-Hydroxydodecanoyl-[acyl-carrier protein]. (3R)-3-Hydroxydodecanoyl-[acyl-carrier protein] + NADP+ <=> 3-Oxododecanoyl-[acp] + NADPH + H+ (R04964, EC 1.1.1.100, 2.3.1.86). Catalysed by 3-oxoacyl-[acyl-carrier protein] reductase: EFP84_08055, fabG, EFP84_10955, EFP84_02620, EFP84_06185; fatty acid synthase subunit alpha, fungi type: EFP84_19320.
19. (3R)-3-Hydroxydodecanoyl-[acyl-carrier protein] <=> trans-Dodec-2-enoyl-[acp]. Reaction R04965. No gene is listed for this step.
20. trans-Dodec-2-enoyl-[acp] <=> Dodecanoyl-[acyl-carrier protein]. Reaction R04724 or R04725. No gene is listed for this step.
21. Dodecanoyl-[acyl-carrier protein] + Malonyl-[acyl-carrier protein] => 3-Oxotetradecanoyl-[acp]. Dodecanoyl-[acyl-carrier protein] + Malonyl-[acyl-carrier protein] <=> 3-Oxotetradecanoyl-[acp] + CO2 + Acyl-carrier protein (R04726, EC 2.3.1.179, 2.3.1.86). Catalysed by fatty acid synthase subunit alpha, fungi type: EFP84_19320; 3-oxoacyl-[acyl-carrier-protein] synthase II: EFP84_06400.
22. 3-Oxotetradecanoyl-[acp] <=> (3R)-3-Hydroxytetradecanoyl-[acyl-carrier protein]. (3R)-3-Hydroxytetradecanoyl-[acyl-carrier protein] + NADP+ <=> 3-Oxotetradecanoyl-[acp] + NADPH + H+ (R04566, EC 1.1.1.100, 2.3.1.86). Catalysed by 3-oxoacyl-[acyl-carrier protein] reductase: EFP84_08055, fabG, EFP84_10955, EFP84_02620, EFP84_06185; fatty acid synthase subunit alpha, fungi type: EFP84_19320.
23. (3R)-3-Hydroxytetradecanoyl-[acyl-carrier protein] <=> trans-Tetradec-2-enoyl-[acp]. Reaction R04568. No gene is listed for this step.
24. trans-Tetradec-2-enoyl-[acp] <=> Tetradecanoyl-[acp]. Reaction R04966 or R04967. No gene is listed for this step.
25. Tetradecanoyl-[acp] + Malonyl-[acyl-carrier protein] => 3-Oxohexadecanoyl-[acp]. Tetradecanoyl-[acp] + Malonyl-[acyl-carrier protein] <=> 3-Oxohexadecanoyl-[acp] + CO2 + Acyl-carrier protein (R04968, EC 2.3.1.179, 2.3.1.86). Catalysed by fatty acid synthase subunit alpha, fungi type: EFP84_19320; 3-oxoacyl-[acyl-carrier-protein] synthase II: EFP84_06400.
26. 3-Oxohexadecanoyl-[acp] <=> (3R)-3-Hydroxypalmitoyl-[acyl-carrier protein]. (3R)-3-Hydroxypalmitoyl-[acyl-carrier protein] + NADP+ <=> 3-Oxohexadecanoyl-[acp] + NADPH + H+ (R04543, EC 1.1.1.100, 2.3.1.86). Catalysed by 3-oxoacyl-[acyl-carrier protein] reductase: EFP84_08055, fabG, EFP84_10955, EFP84_02620, EFP84_06185; fatty acid synthase subunit alpha, fungi type: EFP84_19320.
27. (3R)-3-Hydroxypalmitoyl-[acyl-carrier protein] <=> trans-Hexadec-2-enoyl-[acp]. Reaction R04544. No gene is listed for this step.
28. trans-Hexadec-2-enoyl-[acp] <=> Hexadecanoyl-[acp]. Reaction R04969 or R04970. No gene is listed for this step.

Further reactions:
- Acetyl-CoA + Malonyl-[acyl-carrier protein] => Acetoacetyl-[acp]. Acetyl-CoA + Malonyl-[acyl-carrier protein] <=> Acetoacetyl-[acp] + CoA + CO2 (R10707, EC 2.3.1.180). Catalysed by 3-oxoacyl-[acyl-carrier-protein] synthase III: EFP84_06430.
- Hexadecanoic acid => Palmitoyl-CoA. ATP + Hexadecanoic acid + CoA <=> AMP + Palmitoyl-CoA + Diphosphate (R01280, EC 6.2.1.3). Catalysed by long-chain-fatty-acid---CoA ligase: EFP84_14445, EFP84_11340, EFP84_11960, EFP84_01475, EFP84_02560, EFP84_18625, EFP84_19295, EFP84_10035.
- Acyl-[acyl-carrier protein] + Malonyl-[acyl-carrier protein] => 3-Oxoacyl-[acyl-carrier protein]. Acyl-[acyl-carrier protein] + Malonyl-[acyl-carrier protein] <=> 3-Oxoacyl-[acyl-carrier protein] + CO2 + Acyl-carrier protein (R02768, EC 2.3.1.179). Catalysed by 3-oxoacyl-[acyl-carrier-protein] synthase II: EFP84_06400.
- 3-Oxoacyl-[acyl-carrier protein] <=> (3R)-3-Hydroxyacyl-[acyl-carrier protein]. (3R)-3-Hydroxyacyl-[acyl-carrier protein] + NADP+ <=> 3-Oxoacyl-[acyl-carrier protein] + NADPH + H+ (R02767, EC 1.1.1.100). Catalysed by 3-oxoacyl-[acyl-carrier protein] reductase: EFP84_08055, fabG, EFP84_10955, EFP84_02620, EFP84_06185.
- Hexadecanoyl-[acp] + Malonyl-[acyl-carrier protein] => 3-Oxostearoyl-[acp]. Hexadecanoyl-[acp] + Malonyl-[acyl-carrier protein] <=> 3-Oxostearoyl-[acp] + Acyl-carrier protein + CO2 (R07762, EC 2.3.1.179). Catalysed by 3-oxoacyl-[acyl-carrier-protein] synthase II: EFP84_06400.
- 3-Oxostearoyl-[acp] <=> (3R)-3-Hydroxyoctadecanoyl-[acyl-carrier protein]. 3-Oxostearoyl-[acp] + NADPH + H+ <=> (3R)-3-Hydroxyoctadecanoyl-[acyl-carrier protein] + NADP+ (R07763, EC 1.1.1.100). Catalysed by 3-oxoacyl-[acyl-carrier protein] reductase: EFP84_08055, fabG, EFP84_10955, EFP84_02620, EFP84_06185.
- Long-chain fatty acid => Long-chain acyl-CoA. ATP + Long-chain fatty acid + CoA <=> AMP + Diphosphate + Long-chain acyl-CoA (R00390, EC 6.2.1.3). Catalysed by long-chain-fatty-acid---CoA ligase: EFP84_14445, EFP84_11340, EFP84_11960, EFP84_01475, EFP84_02560, EFP84_18625, EFP84_19295, EFP84_10035.
- Malonyl-CoA + Acetyl-CoA => Long-chain acyl-CoA. Acetyl-CoA + n Malonyl-CoA + 2n NADPH + 4n H+ <=> Long-chain acyl-CoA + n CoA + n CO2 + 2n NADP+ + n H2O (R05190, EC 2.3.1.86). Catalysed by fatty acid synthase subunit alpha, fungi type: EFP84_19320.

Other genes on the map:
- acpP (EFP84_16400): acyl carrier protein [K02078]

Modules complete in this genome:
- beta-Oxidation, acyl-CoA synthesis (M00086)
- Fatty acid biosynthesis, elongation (M00083)
